One subsystem of EMBL GEMs Nocardia miyunensis NBRC 108239, a genome-scale metabolic model of Nocardia miyunensis NBRC 108239: 6 reactions and 9 genes.
The model file names no subsystems; reactions are grouped by the subsystem or pathway that their identifiers have in BiGG, VMH, KEGG or MetaCyc, so a group may be only a fragment of its pathway.

- L-Lysine + O2 -> CO2 + H+ + H2O + 5-Aminopentanamide in the cytosol. Lysine oxygenase (EC 1.13.12.2), encoded by WP_067664229.1.
- H2O + 5-Aminopentanamide -> 5-Aminopentanoate + Ammonia in the cytosol. APENTAMAH (EC 3.5.1.30), encoded by WP_067669669.1.
- 2-Oxoglutarate + 5-Aminopentanoate <-> L-Glutamate + 5-Oxopentanoate in the cytosol. 5-aminopentanoate:2-oxoglutarate aminotransferase (EC 2.6.1.48), encoded by WP_067678515.1.
- H2O + NAD+ + 5-Oxopentanoate -> 2 H+ + NADH + Glutarate in the cytosol. Glutarate-semialdehyde:NAD+ oxidoreductase (EC 1.2.1.20), encoded by WP_011206895.1 or WP_067662094.1 or WP_067671038.1 or WP_067672201.1 or WP_084531906.1.
- ATP + CoA + Glutarate -> ADP + Phosphate + Glutaryl-CoA in the cytosol. Glutaryl-CoA synthetase (EC 6.2.1.6), no gene assigned.
- FAD + H+ + Glutaryl-CoA -> Crotonoyl-CoA + CO2 + FADH2 in the cytosol. Glutaryl-CoA dehydrogenase (citosol) (EC 1.3.99.7), encoded by WP_067681922.1.

Genes: WP_067669669.1, WP_067678515.1, WP_067681922.1, WP_067664229.1, WP_011206895.1, WP_067662094.1, WP_067671038.1, WP_067672201.1, WP_084531906.1

Subsystem: Lysine metabolism